# beta-Lactam resistance - Lachnoclostridium sp. YL32
KEGG pathway lacy01501
Organism: Lachnoclostridium sp. YL32 (Prokaryotes > Bacteria > Clostridia > Lachnoclostridium)
Derived from the reference map by orthology, which does not show that the pathway is active here.
Class: Human Diseases > Drug resistance: antimicrobial

Interactions and regulation (reference wiring, genes placed by orthology)
Key: -> activation, -| inhibition, => induced expression, =| repressed expression, --- binding, -+- dissociation, ..> indirect effect, -/- lost interaction, ... state change.
A4V08_14855 [bla2] -| beta-Lactam antibiotics
beta-Lactam antibiotics -| A4V08_34220 [mrcA]; A4V08_00735 [mrdA]; the complex of A4V08_13375 [acrB]/A4V08_30115 [acrB] + A4V08_13380 [acrA]/A4V08_30110 [acrA]
beta-Lactam antibiotics -> A4V08_05465 [oppA] group (A4V08_05465 [oppA], A4V08_24385 [oppA], A4V08_24365 [oppB], A4V08_24370 [oppC], A4V08_24375 [oppD], A4V08_24380 [oppF]) (indirect effect)
beta-Lactam antibiotics -> A4V08_18340 [blaR1]/A4V08_20245 [blaR1]/A4V08_31990 [blaR1]
A4V08_18340 [blaR1]/A4V08_20245 [blaR1]/A4V08_31990 [blaR1] -| A4V08_20250 [blaI]/A4V08_31995 [blaI]

Genes
A4V08_05465: hypothetical protein [K15580]
A4V08_24385: hypothetical protein [K15580]
A4V08_24365: peptide ABC transporter permease [K15581]
A4V08_24370: diguanylate cyclase [K15582]
A4V08_24375: ABC transporter ATP-binding protein [K15583]
A4V08_24380: ABC transporter ATP-binding protein [K10823]
A4V08_18340: peptidase [K02172]
A4V08_20245: hypothetical protein [K02172]
A4V08_31990: hypothetical protein [K02172]
A4V08_20250: hypothetical protein [K02171]
A4V08_31995: BlaI family transcriptional regulator [K02171]
A4V08_20890: release factor H-coupled RctB family protein [K18148]
A4V08_13380: efflux transporter periplasmic adaptor subunit [K03585]
A4V08_30110: efflux transporter periplasmic adaptor subunit [K03585]
A4V08_13375: acriflavin resistance protein [K18138]
A4V08_30115: acriflavin resistance protein [K18138]
A4V08_34220: peptidoglycan glycosyltransferase [K05366; EC 2.4.99.28, 3.4.16.4]
A4V08_00735: penicillin-binding protein [K05515; EC 3.4.16.4]
A4V08_14855: hypothetical protein [K17837; EC 3.5.2.6]
